MapMan bin: Protein homeostasis > ubiquitin-proteasome system > ubiquitin-fold protein deconjugation > RUB deconjugation > COP9 signalosome complex > component CSN7
Species: Oropetium thomaeum
Database: MapMan bin assignment (PLAZA 5.0)
Identifier: 19.2.3.3.1.7
Parent bin: Protein homeostasis > ubiquitin-proteasome system > ubiquitin-fold protein deconjugation > RUB deconjugation > COP9 signalosome complex

Genes assigned to this bin (1):
- Ot_Chr7_g13366
